D-gluconate degradation in Fonsecaea nubica

Class: Carbohydrate acid metabolism. Proteins placed by automatic annotation (unreviewed entries).

Member: gluconokinase (EC 2.7.1.12). Genes: AYO20_06499 (A0A178CYQ5), AYO20_05654 (A0A178D0K6)
  D-gluconate + ATP = 6-phospho-D-gluconate + ADP + H(+) [RHEA:19433]
